Organism: Silvibacterium dinghuense. Proteins placed by automatic annotation (unreviewed entries).

Member: anhydro-N-acetylmuramic acid kinase (EC 2.7.1.170). Genes: anmK (ESZ00_12070, A0A4Q1SEN3)
  1,6-anhydro-N-acetyl-beta-muramate + ATP + H2O = N-acetyl-D-muramate 6-phosphate + ADP + H(+) [RHEA:24952]

Pathway: 1,6-anhydro-N-acetylmuramate degradation (amino-sugar metabolism) in Silvibacterium dinghuense.
